Organism: Pseudomyxococcus hansupus. Proteins placed by automatic annotation (unreviewed entries).

Sub-pathway: glycine from L-serine
Step 1 of 1: glycine hydroxymethyltransferase (EC 2.1.2.1). Genes: glyA (A176_002126, A0A0H4WR20)
  (6R)-5,10-methylene-5,6,7,8-tetrahydrofolate + glycine + H2O = (6S)-5,6,7,8-tetrahydrofolate + L-serine [RHEA:15481]

Pathway: glycine biosynthesis (amino-acid biosynthesis) in Pseudomyxococcus hansupus.
